# Phenylalanine, tyrosine and tryptophan biosynthesis - Kutzneria sp. CA-103260
KEGG pathway kut00400
Organism: Kutzneria sp. CA-103260 (Prokaryotes > Bacteria > Actinomycetota > Kutzneria)
Projected from a reference pathway through KEGG orthologs, so not all of it need apply to this organism.
Class: Metabolism > Amino acid metabolism

[Shikimate pathway, phosphoenolpyruvate + erythrose-4P => chorismate (module M00022, partly present)]
1. Phosphoenolpyruvate + D-Erythrose 4-phosphate => 2-Dehydro-3-deoxy-D-arabino-heptonate 7-phosphate. Phosphoenolpyruvate + D-Erythrose 4-phosphate + H2O <=> 2-Dehydro-3-deoxy-D-arabino-heptonate 7-phosphate + Orthophosphate (R01826, EC 2.5.1.54). Catalysed by 3-deoxy-7-phosphoheptulonate synthase: JJ691_19720, JJ691_21720, aroF_1 (JJ691_54840), aroF_2 (JJ691_59360); 3-deoxy-7-phosphoheptulonate synthase: aroF_3 (JJ691_70480).
2. 2-Dehydro-3-deoxy-D-arabino-heptonate 7-phosphate => 3-Dehydroquinate. 2-Dehydro-3-deoxy-D-arabino-heptonate 7-phosphate <=> 3-Dehydroquinate + Orthophosphate (R03083, EC 4.2.3.4). Catalysed by 3-dehydroquinate synthase: JJ691_45230.
3. 3-Dehydroquinate <=> 3-Dehydroshikimate. 3-Dehydroquinate <=> 3-Dehydroshikimate + H2O (R03084, EC 4.2.1.10). Catalysed by 3-dehydroquinate dehydratase II: JJ691_45220.
4. 3-Dehydroshikimate <=> Shikimate. Reaction R02413. No gene is listed for this step.
5. Shikimate => Shikimate 3-phosphate. ATP + Shikimate <=> ADP + Shikimate 3-phosphate (R02412, EC 2.7.1.71). Catalysed by shikimate kinase: aroK_4 (JJ691_45240).
6. Shikimate 3-phosphate <=> 5-O-(1-Carboxyvinyl)-3-phosphoshikimate. Phosphoenolpyruvate + Shikimate 3-phosphate <=> Orthophosphate + 5-O-(1-Carboxyvinyl)-3-phosphoshikimate (R03460, EC 2.5.1.19). Catalysed by 3-phosphoshikimate 1-carboxyvinyltransferase: aroA_2 (JJ691_87600).
7. 5-O-(1-Carboxyvinyl)-3-phosphoshikimate => Chorismate. 5-O-(1-Carboxyvinyl)-3-phosphoshikimate <=> Chorismate + Orthophosphate (R01714, EC 4.2.3.5). Catalysed by chorismate synthase: aroC (JJ691_45250).

[Tryptophan biosynthesis, chorismate => tryptophan (module M00023, partly present)]
1. Chorismate => Anthranilate. Chorismate + Ammonia <=> Anthranilate + Pyruvate + H2O (R00985, EC 4.1.3.27). Catalysed by anthranilate synthase component I: trpE (JJ691_95570). Alternatively: Chorismate + L-Glutamine <=> Anthranilate + Pyruvate + L-Glutamate (R00986, EC 4.1.3.27). Catalysed by anthranilate synthase component I: trpE.
2. Anthranilate <=> N-(5-Phospho-D-ribosyl)anthranilate. N-(5-Phospho-D-ribosyl)anthranilate + Diphosphate <=> Anthranilate + 5-Phospho-alpha-D-ribose 1-diphosphate (R01073, EC 2.4.2.18). Catalysed by anthranilate phosphoribosyltransferase: trpD (JJ691_55190).
3. N-(5-Phospho-D-ribosyl)anthranilate <=> 1-(2-Carboxyphenylamino)-1-deoxy-D-ribulose 5-phosphate (R03509, EC 5.3.1.24). Catalysed by phosphoribosylanthranilate isomerase: trpF (JJ691_05410); phosphoribosyl isomerase A: hisA (JJ691_95410).
4. 1-(2-Carboxyphenylamino)-1-deoxy-D-ribulose 5-phosphate <=> Indoleglycerol phosphate. 1-(2-Carboxyphenylamino)-1-deoxy-D-ribulose 5-phosphate <=> Indoleglycerol phosphate + CO2 + H2O (R03508, EC 4.1.1.48). Catalysed by indole-3-glycerol phosphate synthase: trpC_1 (JJ691_50450), trpC_2 (JJ691_95590).
5. Indoleglycerol phosphate <=> L-Tryptophan. L-Serine + Indoleglycerol phosphate <=> L-Tryptophan + D-Glyceraldehyde 3-phosphate + H2O (R02722, EC 4.2.1.20). Catalysed by tryptophan synthase alpha chain: JJ691_06790, trpA (JJ691_95610); tryptophan synthase beta chain: trpB_1 (JJ691_06780), trpB_2 (JJ691_95600).

[Phenylalanine biosynthesis, chorismate => phenylpyruvate => phenylalanine (module M00024, partly present)]
1. Chorismate <=> Prephenate (R01715, EC 5.4.99.5). Catalysed by chorismate mutase: JJ691_85090; chorismate mutase: aroH (JJ691_00490).
2. Prephenate => Phenylpyruvate. Prephenate <=> Phenylpyruvate + H2O + CO2 (R01373, EC 4.2.1.51, 4.2.1.91). Catalysed by cyclohexadienyl dehydratase: JJ691_14130; prephenate dehydratase: pheA (JJ691_76240).
3. Phenylpyruvate <=> L-Phenylalanine. L-Phenylalanine + 2-Oxoglutarate <=> Phenylpyruvate + L-Glutamate (R00694, EC 2.6.1.1, 2.6.1.9). Catalysed by aspartate aminotransferase: JJ691_40670, JJ691_83810; histidinol-phosphate aminotransferase: hisC_1 (JJ691_20580), hisC_2 (JJ691_67210), hisC_3 (JJ691_93450), hisC_4 (JJ691_95300).

[Tyrosine biosynthesis, chorismate => HPP => tyrosine (module M00025, partly present)]
1. Chorismate <=> Prephenate. Reaction R01715 (JJ691_85090, aroH), as in step 1 of module M00024.
2. Prephenate <=> 3-(4-Hydroxyphenyl)pyruvate. Prephenate + NAD+ <=> 3-(4-Hydroxyphenyl)pyruvate + CO2 + NADH + H+ (R01728, EC 1.3.1.12). Catalysed by prephenate dehydrogenase: JJ691_70580, JJ691_75680.
3. 3-(4-Hydroxyphenyl)pyruvate <=> L-Tyrosine. L-Tyrosine + 2-Oxoglutarate <=> 3-(4-Hydroxyphenyl)pyruvate + L-Glutamate (R00734, EC 2.6.1.1, 2.6.1.9). Catalysed by aspartate aminotransferase: JJ691_40670, JJ691_83810; histidinol-phosphate aminotransferase: hisC_1, hisC_2, hisC_3, hisC_4.

[Further reactions]
L-Arogenate => L-Phenylalanine. L-Arogenate <=> L-Phenylalanine + H2O + CO2 (R00691, EC 4.2.1.51, 4.2.1.91). Catalysed by cyclohexadienyl dehydratase: JJ691_14130; prephenate dehydratase: pheA.
3-Dehydroshikimate => 3,4-Dihydroxybenzoate. 3-Dehydroshikimate <=> 3,4-Dihydroxybenzoate + H2O (R01627, EC 4.2.1.118). Catalysed by 3-dehydroshikimate dehydratase: JJ691_98850.
Shikimate <=> 3-Dehydroshikimate. Shikimate + NAD+ <=> 3-Dehydroshikimate + NADH + H+ (R06847, EC 1.1.1.24). Catalysed by quinate/shikimate dehydrogenase (NAD+): aroE_3 (JJ691_98840).
Indoleglycerol phosphate <=> Indole. Indoleglycerol phosphate <=> Indole + D-Glyceraldehyde 3-phosphate (R02340, EC 4.2.1.20). Catalysed by tryptophan synthase alpha chain: JJ691_06790, trpA; tryptophan synthase beta chain: trpB_1, trpB_2.
Indole => L-Tryptophan. L-Serine + Indole <=> L-Tryptophan + H2O (R00674, EC 4.2.1.20). Catalysed by tryptophan synthase alpha chain: JJ691_06790, trpA; tryptophan synthase beta chain: trpB_1, trpB_2.
Quinate <=> 3-Dehydroquinate. Quinate + NAD+ <=> 3-Dehydroquinate + NADH + H+ (R01872, EC 1.1.1.24). Catalysed by quinate/shikimate dehydrogenase (NAD+): aroE_3.
